Clusters of the STRING functional association network
Organism: Caballeronia sordidicola

Mostly uncharacterized, incl. Acetyltransferase (GNAT) domain, and Acetoacetate decarboxylase (ADC): DFH23_07871; GCA_000729995_01881; DFH23_08226; DFH23_09027; DFH23_09028; DFH23_09106; DFH23_04426; GCA_000729995_05011; DFH23_04479; DFH23_08102; DFH23_00747; DFH23_06921; GCA_000729995_06849; GCA_000729995_06850; GCA_000729995_06851; DFH23_01169; DFH23_01168; DFH23_06857; DFH23_06855; GCA_000729995_08892; GCA_000729995_08893; GCA_000729995_08894
Mostly uncharacterized, incl. Penicillin and cephalosporin biosynthesis, and NAD catabolic process: DFH23_07871; GCA_000729995_01881; DFH23_08226; DFH23_09027; DFH23_09028; DFH23_09106; DFH23_04479; DFH23_08102; DFH23_00747; DFH23_06921; DFH23_01169; DFH23_01168; DFH23_06857; DFH23_06855; GCA_000729995_08892; GCA_000729995_08893; GCA_000729995_08894
Mostly uncharacterized, incl. Penicillin and cephalosporin biosynthesis, and NAD catabolic process: DFH23_07871; GCA_000729995_01881; DFH23_08226; DFH23_09106; DFH23_04479; DFH23_08102; DFH23_00747; DFH23_06921; DFH23_01169; DFH23_01168; DFH23_06857; DFH23_06855
Mixed, incl. NAD catabolic process, and Lipopolysaccharide core region metabolic process: DFH23_07871; DFH23_08102; DFH23_00747; DFH23_06921; DFH23_01169; DFH23_01168
Primosome, and Single-strand binding protein family: DFH23_03793; dnaG; DFH23_02558; priB; GCA_000729995_07424; priA
Mixed, incl. Acetoacetate decarboxylase (ADC), and Tautomerase enzyme: DFH23_04426; GCA_000729995_05011; GCA_000729995_06849; GCA_000729995_06850; GCA_000729995_06851
Protein transmembrane transport, and Type VI secretion system effector, Hcp: GCA_000729995_01111; DFH23_08249; DFH23_08260; DFH23_07919; GCA_000729995_03814; GCA_000729995_03815; GCA_000729995_03816; GCA_000729995_03822; GCA_000729995_03823; GCA_000729995_03824; GCA_000729995_03825; GCA_000729995_03826; GCA_000729995_03828; GCA_000729995_03829; DFH23_07915; DFH23_07577; GCA_000729995_04082; GCA_000729995_04083; GCA_000729995_04084; GCA_000729995_04085; DFH23_05609; DFH23_05610; DFH23_05611; DFH23_05612; DFH23_05613; DFH23_05614; DFH23_05615; DFH23_05616; DFH23_05617; DFH23_05618; DFH23_05619; DFH23_05620; DFH23_05621; DFH23_05622; DFH23_05623; DFH23_05624; DFH23_05626; DFH23_05627; DFH23_05628; DFH23_05629; GCA_000729995_07425; GCA_000729995_07427; GCA_000729995_07429; GCA_000729995_07430; GCA_000729995_07431; GCA_000729995_07432; GCA_000729995_07433; GCA_000729995_07438; GCA_000729995_07439; DFH23_07918; GCA_000729995_07441; GCA_000729995_08494; GCA_000729995_08495; GCA_000729995_08500
Protein transmembrane transport, and Type VI secretion system effector, Hcp: GCA_000729995_01111; DFH23_08249; DFH23_08260; DFH23_07919; GCA_000729995_03814; GCA_000729995_03815; GCA_000729995_03816; GCA_000729995_03822; GCA_000729995_03823; GCA_000729995_03824; GCA_000729995_03825; GCA_000729995_03826; GCA_000729995_03828; GCA_000729995_03829; DFH23_07915; DFH23_05609; DFH23_05610; DFH23_05611; DFH23_05612; DFH23_05613; DFH23_05614; DFH23_05615; DFH23_05616; DFH23_05617; DFH23_05618; DFH23_05619; DFH23_05620; DFH23_05621; DFH23_05622; DFH23_05623; DFH23_05624; DFH23_05626; DFH23_05627; DFH23_05628; DFH23_05629; GCA_000729995_07425; GCA_000729995_07427; GCA_000729995_07429; GCA_000729995_07430; GCA_000729995_07431; GCA_000729995_07432; GCA_000729995_07433; GCA_000729995_07438; GCA_000729995_07439; DFH23_07918; GCA_000729995_07441; GCA_000729995_08494; GCA_000729995_08495; GCA_000729995_08500
Protein transmembrane transport, and Type VI secretion system effector, Hcp: GCA_000729995_01111; DFH23_07919; GCA_000729995_03814; GCA_000729995_03815; GCA_000729995_03816; GCA_000729995_03822; GCA_000729995_03823; GCA_000729995_03824; GCA_000729995_03825; GCA_000729995_03826; GCA_000729995_03828; GCA_000729995_03829; DFH23_07915; DFH23_05609; DFH23_05610; DFH23_05611; DFH23_05612; DFH23_05613; DFH23_05614; DFH23_05615; DFH23_05616; DFH23_05617; DFH23_05618; DFH23_05624; DFH23_05626; DFH23_05627; DFH23_05628; DFH23_05629; GCA_000729995_07425; GCA_000729995_07427; GCA_000729995_07429; GCA_000729995_07430; GCA_000729995_07431; GCA_000729995_07432; GCA_000729995_07433; GCA_000729995_07438; GCA_000729995_07439; DFH23_07918; GCA_000729995_07441; GCA_000729995_08494; GCA_000729995_08495; GCA_000729995_08500
Protein transmembrane transport, and Type VI secretion system effector, Hcp: GCA_000729995_01111; DFH23_07919; GCA_000729995_03814; GCA_000729995_03815; GCA_000729995_03816; GCA_000729995_03822; GCA_000729995_03823; GCA_000729995_03824; GCA_000729995_03825; GCA_000729995_03826; GCA_000729995_03828; GCA_000729995_03829; DFH23_07915; GCA_000729995_07425; GCA_000729995_07427; GCA_000729995_07429; GCA_000729995_07430; GCA_000729995_07431; GCA_000729995_07432; GCA_000729995_07433; GCA_000729995_07438; GCA_000729995_07439; DFH23_07918; GCA_000729995_07441; GCA_000729995_08494; GCA_000729995_08495; GCA_000729995_08500
Protein transmembrane transport, and Type VI secretion system effector, Hcp: GCA_000729995_01111; DFH23_07919; GCA_000729995_03814; GCA_000729995_03815; GCA_000729995_03816; GCA_000729995_03822; GCA_000729995_03823; GCA_000729995_03824; GCA_000729995_03825; GCA_000729995_03826; GCA_000729995_03828; GCA_000729995_03829; DFH23_07915; GCA_000729995_08494; GCA_000729995_08495; GCA_000729995_08500
Mixed, incl. Baseplate wedge protein gp25, and Type VI secretion system protein DotU: GCA_000729995_03825; GCA_000729995_03826; GCA_000729995_03828; DFH23_07915; GCA_000729995_08494; GCA_000729995_08495; GCA_000729995_08500
Mixed, incl. Type VI secretion, EvfE, EvfF, ImpA, BimE, VC_A0119, VasJ, and Type VI secretion lipoprotein, VasD, EvfM, TssJ, VC_A0113: DFH23_07919; GCA_000729995_03814; GCA_000729995_03815; GCA_000729995_03816; GCA_000729995_03822
Protein transmembrane transport: GCA_000729995_07425; GCA_000729995_07427; GCA_000729995_07429; GCA_000729995_07430; GCA_000729995_07431; GCA_000729995_07432; GCA_000729995_07433; GCA_000729995_07438; GCA_000729995_07439; DFH23_07918; GCA_000729995_07441
Mixed, incl. Type VI secretion system protein DotU, and EvpB/VC_A0108, tail sheath N-terminal domain: GCA_000729995_07427; GCA_000729995_07429; GCA_000729995_07430; GCA_000729995_07431; GCA_000729995_07432
Mixed, incl. Type VI secretion, EvfE, EvfF, ImpA, BimE, VC_A0119, VasJ, and Type VI secretion lipoprotein, VasD, EvfM, TssJ, VC_A0113: GCA_000729995_07433; GCA_000729995_07438; GCA_000729995_07439; DFH23_07918; GCA_000729995_07441
Protein transmembrane transport, and Baseplate wedge protein gp25: DFH23_05609; DFH23_05610; DFH23_05611; DFH23_05612; DFH23_05613; DFH23_05614; DFH23_05615; DFH23_05616; DFH23_05626; DFH23_05627; DFH23_05628; DFH23_05629
Mixed, incl. Type VI secretion, TssG, and Baseplate wedge protein gp25: DFH23_05609; DFH23_05610; DFH23_05611; DFH23_05612; DFH23_05614; DFH23_05615; DFH23_05616
Dicarboxylic acid transport, and Nonribosomal peptide structures: DFH23_05619; DFH23_05620; DFH23_05621; DFH23_05622; DFH23_05623
PAAR motif, and Bacterial secretion system: DFH23_07577; GCA_000729995_04082; GCA_000729995_04083; GCA_000729995_04084; GCA_000729995_04085
Mixed, incl. Host cell: GCA_000729995_07434; GCA_000729995_07435; GCA_000729995_07436; GCA_000729995_07442; GCA_000729995_07443
Mostly uncharacterized, incl. Lysozyme inhibitor LprI, and Synthesis and degradation of ketone bodies: GCA_000729995_00160; GCA_000729995_00161; GCA_000729995_00162; GCA_000729995_00163; DFH23_07857; GCA_000729995_01921; GCA_000729995_01922; DFH23_07092; DFH23_07091; GCA_000729995_01926; GCA_000729995_01927; GCA_000729995_02288; DFH23_09107; DFH23_09108; DFH23_09109; DFH23_01356; DFH23_01355; DFH23_01354; rlmJ; GCA_000729995_03073; DFH23_07905; GCA_000729995_04108; GCA_000729995_04667; DFH23_05674; GCA_000729995_05325; GCA_000729995_05326; GCA_000729995_05327; GCA_000729995_06871; GCA_000729995_08698
Mostly uncharacterized, incl. Lysozyme inhibitor LprI, and KAP family P-loop domain: GCA_000729995_00160; GCA_000729995_00161; GCA_000729995_00162; GCA_000729995_00163; DFH23_07857; GCA_000729995_02288; DFH23_09107; DFH23_09108; DFH23_09109; DFH23_01356; DFH23_01355; DFH23_01354; rlmJ; GCA_000729995_03073; DFH23_07905; GCA_000729995_04108; GCA_000729995_04667; DFH23_05674; GCA_000729995_05325; GCA_000729995_05326; GCA_000729995_05327; GCA_000729995_06871; GCA_000729995_08698
Mostly uncharacterized, incl. Lysozyme inhibitor LprI, and KAP family P-loop domain: GCA_000729995_00160; GCA_000729995_00161; GCA_000729995_00162; GCA_000729995_00163; DFH23_07857; GCA_000729995_02288; DFH23_01356; DFH23_01355; DFH23_01354; rlmJ; GCA_000729995_03073; DFH23_07905; GCA_000729995_04108; GCA_000729995_04667; DFH23_05674; GCA_000729995_06871; GCA_000729995_08698
Mostly uncharacterized, incl. Lysozyme inhibitor LprI, and KAP family P-loop domain: GCA_000729995_00160; GCA_000729995_00161; GCA_000729995_00162; GCA_000729995_00163; DFH23_07857; GCA_000729995_03073; DFH23_07905; GCA_000729995_04108; GCA_000729995_04667; DFH23_05674; GCA_000729995_06871; GCA_000729995_08698
Mixed, incl. Lysozyme inhibitor LprI, and Bacterial cellulose synthase subunit: GCA_000729995_00160; GCA_000729995_00161; GCA_000729995_00162; GCA_000729995_00163; DFH23_05674; GCA_000729995_08698
Mixed, incl. KAP family P-loop domain, and Domain of Unknown Function with PDB structure (DUF3857): DFH23_07857; GCA_000729995_03073; DFH23_07905; GCA_000729995_04108; GCA_000729995_04667; GCA_000729995_06871
Mixed, incl. Acetoacetate decarboxylase (ADC), and Ion channel: GCA_000729995_02288; DFH23_01356; DFH23_01355; DFH23_01354; rlmJ
Damaged DNA binding, and Peptidase S24-like: dinB; recA; dnaE2; DFH23_07852; DFH23_07851; lexA
Mixed, incl. Methyltransferase domain, and Cell surface: GCA_000729995_01921; GCA_000729995_01922; DFH23_07092; DFH23_07091; GCA_000729995_01926; GCA_000729995_01927
Mostly uncharacterized, incl. Protein of unknown function (DUF1254), and Predicted Permease Membrane Region: DFH23_08336; DFH23_08421; DFH23_08255; DFH23_08256; DFH23_08257; DFH23_08258; DFH23_08259; DFH23_08262; DFH23_08263; DFH23_03477; DFH23_03476; GCA_000729995_04051; GCA_000729995_04052; GCA_000729995_04133; DFH23_00138; DFH23_00139; DFH23_00140; DFH23_00142; GCA_000729995_04240; GCA_000729995_04241; GCA_000729995_04244; GCA_000729995_04245; GCA_000729995_04246; GCA_000729995_04247; GCA_000729995_04248; GCA_000729995_04249; GCA_000729995_04250; GCA_000729995_04251; GCA_000729995_04252; GCA_000729995_04253; DFH23_07059; DFH23_10074; GCA_000729995_04706; GCA_000729995_04707; DFH23_04951; DFH23_05637; GCA_000729995_05012; GCA_000729995_05184; GCA_000729995_05185; GCA_000729995_05193; DFH23_02374; DFH23_02373; GCA_000729995_06093; GCA_000729995_06094; GCA_000729995_06396; GCA_000729995_06397; DFH23_04737; GCA_000729995_06842; GCA_000729995_07070; GCA_000729995_07311; GCA_000729995_07313; GCA_000729995_07315; GCA_000729995_07398; DFH23_06787
Mostly uncharacterized, incl. Protein of unknown function (DUF1254), and Predicted Permease Membrane Region: DFH23_08336; DFH23_08421; DFH23_08255; DFH23_08256; DFH23_08257; DFH23_08258; DFH23_08259; DFH23_08262; DFH23_08263; DFH23_03477; DFH23_03476; GCA_000729995_04051; GCA_000729995_04052; GCA_000729995_04133; DFH23_00142; GCA_000729995_04240; GCA_000729995_04241; GCA_000729995_04244; GCA_000729995_04245; GCA_000729995_04246; GCA_000729995_04247; GCA_000729995_04249; GCA_000729995_04250; GCA_000729995_04251; GCA_000729995_04252; GCA_000729995_04253; GCA_000729995_04706; GCA_000729995_04707; DFH23_04951; DFH23_05637; GCA_000729995_05184; GCA_000729995_05185; GCA_000729995_05193; DFH23_02374; DFH23_02373; GCA_000729995_06396; GCA_000729995_06397; DFH23_04737; GCA_000729995_06842; GCA_000729995_07070; GCA_000729995_07311; GCA_000729995_07313; GCA_000729995_07315; GCA_000729995_07398; DFH23_06787
Mixed, incl. Predicted Permease Membrane Region, and Phosphotransferase system (PTS): DFH23_08336; DFH23_08255; DFH23_08256; DFH23_08257; DFH23_08258; DFH23_08259; DFH23_08262; DFH23_08263; DFH23_03477; DFH23_03476; GCA_000729995_04051; GCA_000729995_04052; GCA_000729995_04706; GCA_000729995_04707; DFH23_05637; GCA_000729995_05184; GCA_000729995_05185; GCA_000729995_05193; DFH23_02374; DFH23_02373; GCA_000729995_06842; GCA_000729995_07311; GCA_000729995_07313; GCA_000729995_07315; DFH23_06787
